Organism: Streptomyces apricus. Proteins placed by automatic annotation (unreviewed entries).

Sub-pathway: CDP-diacylglycerol from sn-glycerol 3-phosphate
Step 3 of 3: phosphatidate cytidylyltransferase (EC 2.7.7.41). Genes: FGF04_34775 (A0A5A9ZY26)
  a 1,2-diacyl-sn-glycero-3-phosphate + CTP + H(+) = a CDP-1,2-diacyl-sn-glycerol + diphosphate [RHEA:16229]

Pathway: CDP-diacylglycerol biosynthesis (phospholipid metabolism) in Streptomyces apricus.
